# Steroid biosynthesis - Fopius arisanus
KEGG pathway fas00100
Organism: Fopius arisanus (Eukaryotes > Animals > Insects > Hymenoptera)
The steps and any description are KEGG's general ones. This genome's genes are matched to them by orthology.
Class: Metabolism > Lipid metabolism

Reactions
4,4-Dimethyl-5alpha-cholesta-8,14,24-trien-3beta-ol => 14-Demethyllanosterol. 14-Demethyllanosterol + NADP+ <=> 4,4-Dimethyl-5alpha-cholesta-8,14,24-trien-3beta-ol + NADPH + H+ (R05639, EC 1.3.1.70). Catalysed by Delta14-sterol reductase (lamin-B receptor): LBR (105267809).
Cholesterol <=> Cholesterol ester. Acyl-CoA + Cholesterol <=> CoA + Cholesterol ester (R01461, EC 2.3.1.26). Catalysed by sterol O-acyltransferase: 105265222, 105265223.
Cholesterol ester => Cholesterol. Cholesterol ester + H2O <=> Cholesterol + Fatty acid (R01462, EC 3.1.1.13). Catalysed by lysosomal acid lipase/cholesteryl ester hydrolase: 105262794, 105262825, 105262826, 105262830, 105265278, 105265753, 105267287, 105270727, 105270771, 105270950, 105271188.
